# Glycerophospholipid metabolism - Rhodanobacter thiooxydans
KEGG pathway rth00564
Organism: Rhodanobacter thiooxydans (Prokaryotes > Bacteria > other Gammaproteobacteria > Rhodanobacter)
Projected from a reference pathway through KEGG orthologs, so not all of it need apply to this organism.
Class: Metabolism > Lipid metabolism

Phosphatidylethanolamine (PE) biosynthesis, PA => PS => PE (module M00093, complete in this genome)
Step 1: Phosphatidate => CDP-diacylglycerol. CTP + Phosphatidate <=> Diphosphate + CDP-diacylglycerol (R01799, EC 2.7.7.41). Catalysed by phosphatidate cytidylyltransferase: LRK53_06680.
Step 2: CDP-diacylglycerol => Phosphatidylserine. CDP-diacylglycerol + L-Serine <=> CMP + Phosphatidylserine (R01800, EC 2.7.8.8). Catalysed by CDP-diacylglycerol---serine O-phosphatidyltransferase: pssA (LRK53_03455); CDP-diacylglycerol---serine O-phosphatidyltransferase: LRK53_05580.
Step 3: Phosphatidylserine => Phosphatidylethanolamine. Phosphatidylserine <=> Phosphatidylethanolamine + CO2 (R02055, EC 4.1.1.65). Catalysed by phosphatidylserine decarboxylase: asd (LRK53_08295), LRK53_15320.

Further reactions
- 1,2-Diacyl-sn-glycerol => Phosphatidate. ATP + 1,2-Diacyl-sn-glycerol <=> ADP + Phosphatidate (R02240, EC 2.7.1.107). Catalysed by diacylglycerol kinase (ATP): LRK53_05880.
- Phosphatidylcholine => 1-Acyl-sn-glycero-3-phosphocholine. Phosphatidylcholine + H2O <=> 1-Acyl-sn-glycero-3-phosphocholine + Fatty acid (R01315, EC 3.1.1.4). Catalysed by phospholipase A1/A2: LRK53_13845.
- Phosphatidylcholine => 2-Acyl-sn-glycero-3-phosphocholine. Phosphatidylcholine + H2O <=> 2-Acyl-sn-glycero-3-phosphocholine + Fatty acid (R01316, EC 3.1.1.32). Catalysed by phospholipase A1/A2: LRK53_13845.
- sn-Glycero-3-phosphocholine => sn-Glycerol 3-phosphate + Choline. sn-Glycero-3-phosphocholine + H2O <=> Choline + sn-Glycerol 3-phosphate (R01030, EC 3.1.4.46). Catalysed by glycerophosphoryl diester phosphodiesterase: LRK53_03245.
- sn-Glycerol 3-phosphate <=> Glycerone phosphate. sn-Glycerol 3-phosphate + NAD+ <=> Glycerone phosphate + NADH + H+ (R00842, EC 1.1.1.94). Catalysed by glycerol-3-phosphate dehydrogenase (NAD(P)+): LRK53_03650.
- sn-Glycerol 3-phosphate <=> Glycerone phosphate. sn-Glycerol 3-phosphate + NADP+ <=> Glycerone phosphate + NADPH + H+ (R00844, EC 1.1.1.94). Catalysed by glycerol-3-phosphate dehydrogenase (NAD(P)+): LRK53_03650.
- sn-Glycerol 3-phosphate <=> Glycerone phosphate. sn-Glycerol 3-phosphate + FAD <=> Glycerone phosphate + FADH2 (R00848, EC 1.1.5.3). Catalysed by glycerol-3-phosphate dehydrogenase subunit C: LRK53_05245.
- sn-Glycerol 3-phosphate => 1-Acyl-sn-glycerol 3-phosphate. sn-Glycerol 3-phosphate + Acyl-CoA <=> 1-Acyl-sn-glycerol 3-phosphate + CoA (R00851, EC 2.3.1.15). Catalysed by glycerol-3-phosphate O-acyltransferase: plsB (LRK53_03560).
- Phosphatidylserine => 2-Acyl-sn-glycero-3-phosphoserine. Phosphatidylserine + H2O <=> 2-Acyl-sn-glycero-3-phosphoserine + Fatty acid (R04034, EC 3.1.1.32). Catalysed by phospholipase A1/A2: LRK53_13845.
- Phosphatidylethanolamine => 1-Acyl-sn-glycero-3-phosphoethanolamine. Phosphatidylethanolamine + H2O <=> 1-Acyl-sn-glycero-3-phosphoethanolamine + Fatty acid (R02053, EC 3.1.1.4). Catalysed by phospholipase A1/A2: LRK53_13845.
- sn-Glycero-3-phosphoethanolamine => Ethanolamine + sn-Glycerol 3-phosphate. sn-Glycero-3-phosphoethanolamine + H2O <=> Ethanolamine + sn-Glycerol 3-phosphate (R01470, EC 3.1.4.46). Catalysed by glycerophosphoryl diester phosphodiesterase: LRK53_03245.
- Phosphatidylethanolamine => 2-Acyl-sn-glycero-3-phosphoethanolamine. Phosphatidylethanolamine + H2O <=> 2-Acyl-sn-glycero-3-phosphoethanolamine + Fatty acid (R02054, EC 3.1.1.32). Catalysed by phospholipase A1/A2: LRK53_13845.
- CDP-diacylglycerol => Phosphatidylglycerophosphate. CDP-diacylglycerol + sn-Glycerol 3-phosphate <=> CMP + Phosphatidylglycerophosphate (R01801, EC 2.7.8.5). Catalysed by CDP-diacylglycerol---glycerol-3-phosphate 3-phosphatidyltransferase: pgsA (LRK53_09775).
- Phosphatidylglycerophosphate => Phosphatidylglycerol. Phosphatidylglycerophosphate + H2O <=> Phosphatidylglycerol + Orthophosphate (R02029, EC 3.1.3.27). Catalysed by phosphatidylglycerophosphatase A: LRK53_05445; phosphatidylglycerophosphatase C: LRK53_16980.
- Phosphatidylglycerol => Cardiolipin. 2 Phosphatidylglycerol <=> Cardiolipin + Glycerol (R07390, EC 2.7.8.-). Catalysed by cardiolipin synthase A/B: LRK53_11820, cls (LRK53_17455).
- Phosphatidylglycerol => Cardiolipin. Phosphatidylglycerol + Phosphatidylethanolamine <=> Cardiolipin + Ethanolamine (R11062, EC 2.7.8.-). Catalysed by cardiolipin synthase C: LRK53_13355, LRK53_17980.

Modules complete in this genome
- Phosphatidylethanolamine (PE) biosynthesis, PA => PS => PE (M00093)
